Metabolic network seed_Opt99287_1 of Salmonella typhimurium (strain LT2 / SGSC1412 / ATCC 700720): one group of reactions.

- sirohydrochlorin cobalt-lyase (rxn04045): Cobalt-sirohydrochlorin <=> 6 H(+) + sirohydrochlorin + Co(2+) [cytoplasm]. Genes: peg.1950
- protoheme ferro-lyase (protoporphyrin-forming) (rxn00224): Protoporphyrin + Fe(2+) <=> heme b + 2 H(+) [cytoplasm]. Genes: peg.474
- S-Adenosyl-L-methionine:uroporphyrin-III C-methyltransferase (rxn02056): siroheme + 2 H(+) <=> Fe(2+) + sirohydrochlorin [cytoplasm]. Genes: peg.3357

Group: Lyases: other lyases (EC 4.99)
